Methane metabolism - Sinorhizobium meliloti GR4
KEGG pathway smeg00680
Organism: Sinorhizobium meliloti GR4 (Prokaryotes > Bacteria > Alphaproteobacteria > Sinorhizobium)
Derived from the reference map by orthology, which does not show that the pathway is active here.
Class: Metabolism > Energy metabolism

Methane is metabolized principally by methanotrophs and methanogens in the global carbon cycle. Methanotrophs consume methane as the only source of carbon, while methanogens produce methane as a metabolic byproduct. Methylotrophs, which are microorganisms that can obtain energy for growth by oxidizing one-carbon compounds, such as methanol and methane, are situated between methanotrophs and methanogens. Methanogens can obtain energy for growth by converting a limited number of substrates to methane under anaerobic conditions. Three types of methanogenic pathways are known: CO2 to methane, methanol to methane, and acetate to methane. Methanogens use 2-mercaptoethanesulfonate (CoM; coenzyme M) as the terminal methyl carrier in methanogenesis and have four enzymes for CoM biosynthesis. Coenzyme B-Coenzyme M heterodisulfide reductase (Hdr), requiring for the final reaction steps of methanogenic pathway, is divided into two types: cytoplasmic HdrABC in most methanogens and membrane-bound HdrED in Methanosarcina species. In methanotrophs and methyltrophs methane is oxidized to form formaldehyde, which is at the diverging point for further oxidation to CO2 for energy source and assimilation for biosynthesis. There are three pathways that convert formaldehyde to C2 or C3 compounds: serine pathway, ribulose monophosphate pathway, and xylulose monophosphate pathway. The first two pathways are found in prokaryotes and the third is found in yeast. As a special case of methylotrophs, various amines can be used as carbon sources in trimethylamine metabolism.

[Serine biosynthesis, glycerate-3P => serine (module M00020, complete in this genome)]
1. 3-Phospho-D-glycerate => 3-Phosphonooxypyruvate. 3-Phospho-D-glycerate + NAD+ <=> 3-Phosphonooxypyruvate + NADH + H+ (R01513, EC 1.1.1.95). Catalysed by D-3-phosphoglycerate dehydrogenase / 2-oxoglutarate reductase: C770_GR4Chr2292, C770_GR4Chr2658, C770_GR4Chr2854, C770_GR4pC0650.
2. 3-Phosphonooxypyruvate => O-Phospho-L-serine. O-Phospho-L-serine + 2-Oxoglutarate <=> 3-Phosphonooxypyruvate + L-Glutamate (R04173, EC 2.6.1.52). Catalysed by phosphoserine aminotransferase: C770_GR4Chr2855.
3. O-Phospho-L-serine => L-Serine. O-Phospho-L-serine + H2O <=> L-Serine + Orthophosphate (R00582, EC 3.1.3.3). Catalysed by phosphoserine phosphatase: C770_GR4Chr2172.

[F420 biosynthesis, archaea (module M00378, partly present)]
1. 5-Amino-6-(1-D-ribitylamino)uracil => 5-Amino-5-(4-hydroxybenzyl)-6-(D-ribitylimino)-5,6-dihydrouracil. 5-Amino-6-(1-D-ribitylamino)uracil + L-Tyrosine + S-Adenosyl-L-methionine <=> 5-Amino-5-(4-hydroxybenzyl)-6-(D-ribitylimino)-5,6-dihydrouracil + Iminoglycine + L-Methionine + 5'-Deoxyadenosine (R12161, EC 2.5.1.147). Catalysed by FO synthase: C770_GR4pC0061.
2. 5-Amino-5-(4-hydroxybenzyl)-6-(D-ribitylimino)-5,6-dihydrouracil => 7,8-Didemethyl-8-hydroxy-5-deazariboflavin. 5-Amino-5-(4-hydroxybenzyl)-6-(D-ribitylimino)-5,6-dihydrouracil + S-Adenosyl-L-methionine <=> 7,8-Didemethyl-8-hydroxy-5-deazariboflavin + Ammonia + L-Methionine + 5'-Deoxyadenosine (R12162, EC 4.3.1.32). Catalysed by FO synthase: C770_GR4pC0061.
3. New starting compound: (2S)-2-Phospholactate => (2S)-Lactyl-2-diphospho-5'-guanosine. (2S)-2-Phospholactate + GTP <=> (2S)-Lactyl-2-diphospho-5'-guanosine + Diphosphate (R09397, EC 2.7.7.68). Catalysed by 2-phospho-L-lactate/phosphoenolpyruvate guanylyltransferase: C770_GR4pC0060.
4. (2S)-Lactyl-2-diphospho-5'-guanosine + 7,8-Didemethyl-8-hydroxy-5-deazariboflavin => Coenzyme F420-0. 7,8-Didemethyl-8-hydroxy-5-deazariboflavin + (2S)-Lactyl-2-diphospho-5'-guanosine <=> Coenzyme F420-0 + GMP (R09398, EC 2.7.8.28). Catalysed by LPPG:FO 2-phospho-L-lactate transferase: C770_GR4pC0059.
5. Coenzyme F420-0 => Coenzyme F420-1. Coenzyme F420-0 + GTP + L-Glutamate <=> Coenzyme F420-1 + GDP + Orthophosphate (R09399, EC 6.3.2.31). Catalysed by coenzyme F420-0:L-glutamate ligase / coenzyme F420-1:gamma-L-glutamate ligase: C770_GR4pC0058.
6. Coenzyme F420-1 => Coenzyme F420. Coenzyme F420-1 + GTP + L-Glutamate <=> Coenzyme F420 + GDP + Orthophosphate (R09400, EC 6.3.2.34). Catalysed by coenzyme F420-0:L-glutamate ligase / coenzyme F420-1:gamma-L-glutamate ligase: C770_GR4pC0058.

[Formaldehyde assimilation, serine pathway (module M00346, partly present)]
1. Glycine => L-Serine. 5,10-Methylenetetrahydrofolate + Glycine + H2O <=> Tetrahydrofolate + L-Serine (R00945, EC 2.1.2.1). Catalysed by glycine hydroxymethyltransferase: C770_GR4Chr1220.
2. L-Serine => Hydroxypyruvate. L-Serine + Glyoxylate <=> Hydroxypyruvate + Glycine (R00588, EC 2.6.1.45). Catalysed by alanine-glyoxylate transaminase / serine-glyoxylate transaminase / serine-pyruvate transaminase: C770_GR4pC0561.
3. Hydroxypyruvate => D-Glycerate. Reaction R01388. No gene is listed for this step.
4. D-Glycerate => 2-Phospho-D-glycerate. D-Glycerate + ATP <=> 2-Phospho-D-glycerate + ADP (R08572, EC 2.7.1.165). Catalysed by glycerate 2-kinase: C770_GR4Chr3386, C770_GR4pC0610, C770_GR4pD0231.
5. 2-Phospho-D-glycerate <=> Phosphoenolpyruvate. 2-Phospho-D-glycerate <=> Phosphoenolpyruvate + H2O (R00658, EC 4.2.1.11). Catalysed by enolase 1/2/3: C770_GR4Chr1463.
6. Phosphoenolpyruvate => Oxaloacetate. Reaction R00345. No gene is listed for this step.
7. Oxaloacetate => (S)-Malate. (S)-Malate + NAD+ <=> Oxaloacetate + NADH + H+ (R00342, EC 1.1.1.37). Catalysed by malate dehydrogenase: C770_GR4Chr3193.
8. (S)-Malate => L-Malyl-CoA. Reaction R01256. No gene is listed for this step.
9. L-Malyl-CoA => Glyoxylate. Reaction R00473. No gene is listed for this step.
10. Glyoxylate => Glycine. Reaction R00588 (C770_GR4pC0561), as in step 2 of module M00346.

[Formaldehyde assimilation, xylulose monophosphate pathway (module M00344, partly present)]
1. Formaldehyde => Glycerone. Reaction R01440. No gene is listed for this step.
2. Glycerone => Glycerone phosphate. Reaction R01011. No gene is listed for this step.
3. Glycerone phosphate <=> D-Fructose 1,6-bisphosphate. D-Fructose 1,6-bisphosphate <=> Glycerone phosphate + D-Glyceraldehyde 3-phosphate (R01068, EC 4.1.2.13). Catalysed by fructose-bisphosphate aldolase, class I: C770_GR4Chr2892; fructose-bisphosphate aldolase, class II: C770_GR4pD0719, C770_GR4pD1396.
4. D-Fructose 1,6-bisphosphate => D-Fructose 6-phosphate. D-Fructose 1,6-bisphosphate + H2O <=> D-Fructose 6-phosphate + Orthophosphate (R00762, EC 3.1.3.11). Catalysed by fructose-1,6-bisphosphatase I: C770_GR4pD1393.

[Further reactions]
- Acetate <=> Acetyl phosphate. ATP + Acetate <=> ADP + Acetyl phosphate (R00315, EC 2.7.2.1). Catalysed by acetate kinase: C770_GR4pC1174, C770_GR4pD0727.
- Acetyl phosphate <=> Acetyl-CoA. Acetyl-CoA + Orthophosphate <=> CoA + Acetyl phosphate (R00230, EC 2.3.1.8). Catalysed by phosphate acetyltransferase: C770_GR4pC1175, C770_GR4pD0613.
- Acetate <=> Acetyl-CoA. ATP + Acetate + CoA <=> AMP + Diphosphate + Acetyl-CoA (R00235, EC 6.2.1.1). Catalysed by acetyl-CoA synthetase: C770_GR4Chr2742, C770_GR4Chr3423.
- (2R)-3-Sulfolactate => 3-Sulfopyruvate. (2R)-3-Sulfolactate + NAD+ <=> 3-Sulfopyruvate + NADH + H+ (R07136, EC 1.1.1.337, 1.1.1.37). Catalysed by malate dehydrogenase: C770_GR4Chr3193; L-2-hydroxycarboxylate dehydrogenase (NAD+): C770_GR4pC1290.
- Trimethylamine => 2-(Methylthio)ethanesulfonate. Trimethylamine + Coenzyme M <=> 2-(Methylthio)ethanesulfonate + Dimethylamine (R09124, EC 2.1.1.250). Catalysed by trimethylamine---corrinoid protein Co-methyltransferase: C770_GR4Chr0817, C770_GR4Chr2032, C770_GR4Chr2332, C770_GR4pC0571, C770_GR4pD0733.
- Methanol => Formaldehyde. Methanol + 2 Ferricytochrome cL <=> Formaldehyde + 2 Ferrocytochrome cL + 2 H+ (R01146, EC 1.1.2.10). Catalysed by lanthanide-dependent methanol dehydrogenase: C770_GR4pD1416.
- L-Serine => 5,10-Methylenetetrahydromethanopterin. L-Serine + 5,6,7,8-Tetrahydromethanopterin <=> 5,10-Methylenetetrahydromethanopterin + Glycine + H2O (R09099, EC 2.1.2.1). Catalysed by glycine hydroxymethyltransferase: C770_GR4Chr1220.
- 2-Phospho-D-glycerate <=> 3-Phospho-D-glycerate (R01518, EC 5.4.2.11). Catalysed by 2,3-bisphosphoglycerate-dependent phosphoglycerate mutase: C770_GR4Chr0168.
- Phosphoenolpyruvate => Enolpyruvoyl-2-diphospho-5'-guanosine. Phosphoenolpyruvate + GTP <=> Enolpyruvoyl-2-diphospho-5'-guanosine + Diphosphate (R12646, EC 2.7.7.105). Catalysed by 2-phospho-L-lactate/phosphoenolpyruvate guanylyltransferase: C770_GR4pC0060.
- Enolpyruvoyl-2-diphospho-5'-guanosine + 7,8-Didemethyl-8-hydroxy-5-deazariboflavin => Dehydro coenzyme F420-0. Enolpyruvoyl-2-diphospho-5'-guanosine + 7,8-Didemethyl-8-hydroxy-5-deazariboflavin <=> GMP + Dehydro coenzyme F420-0 (R12648, EC 2.7.8.28). Catalysed by LPPG:FO 2-phospho-L-lactate transferase: C770_GR4pC0059.
- Formate => CO2. Formate + NAD+ <=> H+ + CO2 + NADH (R00519, EC 1.17.1.9). Catalysed by formate dehydrogenase: C770_GR4pB080; formate dehydrogenase major subunit: C770_GR4Chr3145, C770_GR4pC1445, C770_GR4pC1447; formate dehydrogenase iron-sulfur subunit: C770_GR4Chr3147, C770_GR4pC1444; formate dehydrogenase subunit delta: C770_GR4Chr3143; formate dehydrogenase subunit gamma: C770_GR4Chr3148, C770_GR4pC1443.
- Formaldehyde <=> S-(Hydroxymethyl)glutathione. Glutathione + Formaldehyde <=> S-(Hydroxymethyl)glutathione (R06982, EC 4.4.1.22). Catalysed by S-(hydroxymethyl)glutathione synthase: C770_GR4pD1402.
- S-(Hydroxymethyl)glutathione => S-Formylglutathione. S-(Hydroxymethyl)glutathione + NAD+ <=> S-Formylglutathione + NADH + H+ (R06983, EC 1.1.1.284). Catalysed by S-(hydroxymethyl)glutathione dehydrogenase / alcohol dehydrogenase: C770_GR4Chr1411, C770_GR4pD1419.
- S-Formylglutathione => Formate. S-Formylglutathione + H2O <=> Formate + Glutathione (R00527, EC 3.1.2.12). Catalysed by S-formylglutathione hydrolase: C770_GR4Chr1408, C770_GR4pD1418.
- Methylamine => N-Methyl-L-glutamate. Methylamine + L-Glutamate <=> Ammonia + N-Methyl-L-glutamate (R01586, EC 2.1.1.21). Catalysed by methylamine---glutamate N-methyltransferase subunit A: C770_GR4Chr0094; methylamine---glutamate N-methyltransferase subunit B: C770_GR4Chr0095; methylamine---glutamate N-methyltransferase subunit C: C770_GR4Chr0096.
- N-Methyl-L-glutamate => Formaldehyde. N-Methyl-L-glutamate + Acceptor + H2O <=> L-Glutamate + Formaldehyde + Reduced acceptor (R00609, EC 1.5.99.5). Catalysed by methylglutamate dehydrogenase subunit A: C770_GR4Chr0092; methylglutamate dehydrogenase subunit B: C770_GR4Chr0091; methylglutamate dehydrogenase subunit C: C770_GR4Chr0090; methylglutamate dehydrogenase subunit D: C770_GR4Chr0089.
- Dimethylamine => Methylamine. Dimethylamine + H2O + Electron-transferring flavoprotein <=> Methylamine + Formaldehyde + Reduced electron-transferring flavoprotein (R01588, EC 1.5.8.1). Catalysed by dimethylamine/trimethylamine dehydrogenase: C770_GR4pC1294.
- Trimethylamine => Dimethylamine. Trimethylamine + H2O + Electron-transferring flavoprotein <=> Dimethylamine + Formaldehyde + Reduced electron-transferring flavoprotein (R02511, EC 1.5.8.2). Catalysed by dimethylamine/trimethylamine dehydrogenase: C770_GR4pC1294.
- Trimethylamine => Trimethylamine N-oxide. Trimethylamine + NADPH + H+ + Oxygen <=> Trimethylamine N-oxide + NADP+ + H2O (R05623, EC 1.14.13.148). Catalysed by trimethylamine monooxygenase: C770_GR4Chr0110.

[Compounds on the reference map, across all species]
CO2; Pyruvate; Acetyl-CoA; Acetate; Oxaloacetate; Glycine; Glyoxylate; Formate; L-Serine; Formaldehyde; Phosphoenolpyruvate; L-Tyrosine; D-Fructose 6-phosphate; Tetrahydrofolate; Glycerone phosphate; D-Glyceraldehyde 3-phosphate; Methanol; 5,10-Methylenetetrahydrofolate; (S)-Malate; Hydroxypyruvate; Glycerone; 3-Phospho-D-glycerate; D-Ribulose 5-phosphate; Methylamine; Acetyl phosphate; D-Xylulose 5-phosphate; CO; D-Glycerate; 2-Oxoadipate; D-Fructose 1,6-bisphosphate; Tyramine; Dimethylamine; Trimethylamine; Sulfoacetaldehyde; 2-Phospho-D-glycerate; Methanofuran; Coenzyme F420; Formylmethanofuran; O-Phospho-L-serine; S-Formylglutathione; N-Methyl-L-glutamate; Reduced coenzyme F420; Trimethylamine N-oxide; 5,6,7,8-Tetrahydromethanopterin; 5-Formyl-5,6,7,8-tetrahydromethanopterin; Methane; 3-Phosphonooxypyruvate; Coenzyme M; 2-(Methylthio)ethanesulfonate; 5,10-Methenyltetrahydromethanopterin; L-Malyl-CoA; 5,10-Methylenetetrahydromethanopterin; 5-Methyl-5,6,7,8-tetrahydromethanopterin; Coenzyme B; 5-Amino-6-(1-D-ribitylamino)uracil; Coenzyme M 7-mercaptoheptanoylthreonine-phosphate heterodisulfide; 3-Sulfopyruvate; D-arabino-Hex-3-ulose 6-phosphate; (2R)-O-Phospho-3-sulfolactate; (2R)-3-Sulfolactate; S-(Hydroxymethyl)glutathione; (R)-(Homo)2-citrate; 2-Oxopimelate; 2-Oxosuberate; 7-Oxoheptanoic acid; 7-Mercaptoheptanoic acid; 7-Mercaptoheptanoylthreonine; (-)-threo-Iso(homo)2-citrate; (R)-(Homo)3-citrate; (-)-threo-Iso(homo)3-citrate; 5-Methyl-H4SPT; Tetrahydrosarcinapterin; Coenzyme F420-3; Coenzyme F420-1; Coenzyme F420-0; 7,8-Didemethyl-8-hydroxy-5-deazariboflavin; (2S)-Lactyl-2-diphospho-5'-guanosine; (2S)-2-Phospholactate; cis-(Homo)2-aconitate; cis-(Homo)3-aconitate; gamma-Glutamyltyramine; (5-Formylfuran-3-yl)methyl phosphate; [5-(Aminomethyl)furan-3-yl]methyl phosphate; [5-(Aminomethyl)furan-3-yl]methyl diphosphate; (4-{4-[2-(gamma-L-Glutamylamino)ethyl]phenoxymethyl}furan-2-yl)methanamine; 5-Amino-5-(4-hydroxybenzyl)-6-(D-ribitylimino)-5,6-dihydrouracil; Dehydro coenzyme F420-0; Enolpyruvoyl-2-diphospho-5'-guanosine

[Modules complete in this genome]
- Serine biosynthesis, glycerate-3P => serine (M00020)

[Related pathways]
- Glycolysis / Gluconeogenesis; Pentose phosphate pathway; Glycine, serine and threonine metabolism; Lysine biosynthesis; Glyoxylate and dicarboxylate metabolism; Other carbon fixation pathways; Riboflavin metabolism; Folate biosynthesis; Nitrogen metabolism; Sulfur metabolism
